# Predicted complex GATA2-MPND
Organism: Homo sapiens
Complex Portal accession: CPX-25246

Components:
1. GATA2 (Endothelial transcription factor GATA-2, UniProt P23769)
2. MPND (MPN domain-containing protein, UniProt Q8N594)

hu.MAP: huMAP3_01881.1
Evidence: machine learning method evidence used in automatic assertion (ECO:0008004)